# Amino sugar and nucleotide sugar metabolism - Olivibacter sp. LS-1
KEGG pathway oli00520
Organism: Olivibacter sp. LS-1 (Prokaryotes > Bacteria > Bacteroidota > Olivibacter)
The steps and any description are KEGG's general ones. This genome's genes are matched to them by orthology.
Class: Metabolism > Glycan biosynthesis and metabolism

## UDP-MurNAc biosynthesis, Fru-6P => UDP-MurNAc (module M00995, partly present)
(1) D-Fructose 6-phosphate => D-Glucosamine 6-phosphate. L-Glutamine + D-Fructose 6-phosphate <=> L-Glutamate + D-Glucosamine 6-phosphate (R00768, EC 2.6.1.16). Catalysed by glutamine---fructose-6-phosphate transaminase (isomerizing): glmS (FKG96_07180).
(2) D-Glucosamine 6-phosphate <=> alpha-D-Glucosamine 1-phosphate. Reaction R02060. No gene is listed for this step.
(3) alpha-D-Glucosamine 1-phosphate => N-Acetyl-alpha-D-glucosamine 1-phosphate. Reaction R05332. No gene is listed for this step.
(4) N-Acetyl-alpha-D-glucosamine 1-phosphate => UDP-N-acetyl-alpha-D-glucosamine. Reaction R00416. No gene is listed for this step.
(5) UDP-N-acetyl-alpha-D-glucosamine => UDP-N-acetyl-3-(1-carboxyvinyl)-D-glucosamine. Phosphoenolpyruvate + UDP-N-acetyl-alpha-D-glucosamine <=> UDP-N-acetyl-3-(1-carboxyvinyl)-D-glucosamine + Orthophosphate (R00660, EC 2.5.1.7). Catalysed by UDP-N-acetylglucosamine 1-carboxyvinyltransferase: murA (FKG96_12055).
(6) UDP-N-acetyl-3-(1-carboxyvinyl)-D-glucosamine => UDP-N-acetylmuramate. UDP-N-acetylmuramate + NAD+ <=> UDP-N-acetyl-3-(1-carboxyvinyl)-D-glucosamine + NADH + H+ (R03191, EC 1.3.1.98). Catalysed by UDP-N-acetylmuramate dehydrogenase: murB (FKG96_05440). Alternatively: UDP-N-acetylmuramate + NADP+ <=> UDP-N-acetyl-3-(1-carboxyvinyl)-D-glucosamine + NADPH + H+ (R03192, EC 1.3.1.98). Catalysed by UDP-N-acetylmuramate dehydrogenase: murB.

## UDP-Glc biosynthesis, Glc => UDP-Glc (module M00549, partly present)
(1) alpha-D-Glucose => alpha-D-Glucose 6-phosphate. ATP + alpha-D-Glucose <=> ADP + alpha-D-Glucose 6-phosphate (R01786, EC 2.7.1.2). Catalysed by glucokinase: glk (FKG96_23150); glucokinase: FKG96_06475.
(2) alpha-D-Glucose 6-phosphate <=> D-Glucose 1-phosphate. D-Glucose 1-phosphate <=> alpha-D-Glucose 6-phosphate (R00959, EC 5.4.2.2). Catalysed by phosphoglucomutase: FKG96_06960.
(3) D-Glucose 1-phosphate <=> UDP-glucose. Reaction R00289. No gene is listed for this step.

## GDP-Man biosynthesis, Man => GDP-Man (module M01015, partly present)
(1) D-Mannose => D-Mannose 6-phosphate. Reaction R01326. No gene is listed for this step.
(2) D-Mannose 6-phosphate <=> D-Mannose 1-phosphate (R01818, EC 5.4.2.8). Catalysed by phosphomannomutase: glmM (FKG96_17130).
(3) D-Mannose 1-phosphate <=> GDP-mannose. GTP + D-Mannose 1-phosphate <=> Diphosphate + GDP-mannose (R00885, EC 2.7.7.13). Catalysed by mannose-1-phosphate guanylyltransferase: FKG96_06900.

## Further reactions
* 1,6-Anhydro-N-acetyl-beta-muramate => N-Acetylmuramic acid 6-phosphate. ATP + 1,6-Anhydro-N-acetyl-beta-muramate + H2O <=> ADP + N-Acetylmuramic acid 6-phosphate (R12755, EC 2.7.1.170). Catalysed by anhydro-N-acetylmuramic acid kinase: FKG96_16075.
* UDP-glucose => UDP-glucuronate. UDP-glucose + H2O + 2 NAD+ <=> UDP-glucuronate + 2 NADH + 2 H+ (R00286, EC 1.1.1.22). Catalysed by UDPglucose 6-dehydrogenase: FKG96_06675, FKG96_06910.
* alpha-D-Galactose => alpha-D-Galactose 1-phosphate. ATP + alpha-D-Galactose <=> ADP + alpha-D-Galactose 1-phosphate (R01092, EC 2.7.1.6). Catalysed by galactokinase: galK (FKG96_03690).
* UDP-glucose <=> UDP-alpha-D-galactose (R00291, EC 5.1.3.2). Catalysed by UDP-glucose 4-epimerase: galE (FKG96_02200).
* D-Glucosamine 6-phosphate => D-Fructose 6-phosphate. D-Glucosamine 6-phosphate + H2O <=> D-Fructose 6-phosphate + Ammonia (R00765, EC 3.5.99.6). Catalysed by glucosamine-6-phosphate deaminase: nagB (FKG96_04485), FKG96_25440.
* UDP-N-acetyl-alpha-D-glucosamine <=> UDP-N-acetyl-D-galactosamine (R00418, EC 5.1.3.7). Catalysed by UDP-N-acetylglucosamine/UDP-N-acetyl-alpha-D-glucosaminouronate 4-epimerase: FKG96_05920.
* Chitin => N-Acetyl-D-glucosamine. Chitin + H2O <=> N-Acetyl-D-glucosamine + Chitin (R01206, EC 3.2.1.14). Catalysed by chitinase: FKG96_10885.
* N-Acetyl-D-glucosamine 6-phosphate => D-Glucosamine 6-phosphate. N-Acetyl-D-glucosamine 6-phosphate + H2O <=> D-Glucosamine 6-phosphate + Acetate (R02059, EC 3.5.1.25). Catalysed by N-acetylglucosamine-6-phosphate deacetylase: nagA (FKG96_11645), nagA (FKG96_17690).
* D-Glucosaminide => D-Glucosamine. D-Glucosamine + D-Glucosaminide <=> D-Glucosaminide + H2O (R01966, EC 3.2.1.165). Catalysed by exo-1,4-beta-D-glucosaminidase: FKG96_06465.
* Chitin => Chitobiose. Chitin + H2O <=> Chitobiose + Chitin (R02334, EC 3.2.1.14). Catalysed by chitinase: FKG96_10885.
* Chitobiose => N-Acetyl-D-glucosamine. Chitobiose + H2O <=> 2 N-Acetyl-D-glucosamine (R00022, EC 3.2.1.52). Catalysed by beta-N-acetylhexosaminidase: FKG96_00705, FKG96_00710; hexosaminidase: FKG96_00090, FKG96_00120, FKG96_02365, FKG96_16085.
* N-Acetylmuramic acid 6-phosphate <=> N-Acetyl-D-glucosamine 6-phosphate. (R)-Lactate + N-Acetyl-D-glucosamine 6-phosphate <=> N-Acetylmuramic acid 6-phosphate + H2O (R08555, EC 4.2.1.126). Catalysed by N-acetylmuramic acid 6-phosphate etherase: murQ (FKG96_14095).
* alpha-D-Glucose 6-phosphate <=> beta-D-Fructose 6-phosphate (R02740, EC 5.3.1.9). Catalysed by glucose-6-phosphate isomerase: FKG96_00270.
* alpha-D-Glucose 6-phosphate <=> D-Fructose 6-phosphate (R13199, EC 5.3.1.9). Catalysed by glucose-6-phosphate isomerase: FKG96_00270.
* D-Glucose 1-phosphate <=> ADP-glucose. ATP + D-Glucose 1-phosphate <=> Diphosphate + ADP-glucose (R00948, EC 2.7.7.27). Catalysed by glucose-1-phosphate adenylyltransferase: FKG96_23250.
* D-Glucose 1-phosphate => dTDP-glucose. dTTP + D-Glucose 1-phosphate <=> Diphosphate + dTDP-glucose (R02328, EC 2.7.7.24). Catalysed by glucose-1-phosphate thymidylyltransferase: rfbA (FKG96_05705).
* 1,4-beta-D-Xylan => D-Xylose. D-Xylose + 1,4-beta-D-Xylan <=> 1,4-beta-D-Xylan + H2O (R01433, EC 3.2.1.37). Catalysed by xylan 1,4-beta-xylosidase: FKG96_10600, FKG96_10670, FKG96_18915.
* Arabinan => L-Arabinose. Arabinan + H2O <=> Arabinan + L-Arabinose (R01762, EC 3.2.1.55). Catalysed by alpha-L-arabinofuranosidase: FKG96_02075, FKG96_02080; arabinoxylan arabinofuranohydrolase: FKG96_17925.
* D-Fructose => D-Fructose 6-phosphate. ATP + D-Fructose <=> ADP + D-Fructose 6-phosphate (R00760, EC 2.7.1.4). Catalysed by fructokinase: FKG96_21765.
